Translation factors: orthologous groups in bacteria and archaea

Protein families (COGs) that take part:

- SUI1 (COG0023): Translation initiation factor 1 (eIF-1/SUI1). Category: Translation, ribosomal structure and biogenesis. Found in 782 of 2296 genomes (most in Gammaproteobacteria 192, Bacteroidota 177, Euryarchaeota 101, Cyanobacteriota 63). PDB 1D1R
- TufA (COG0050): Translation elongation factor EF-Tu, a GTPase. Category: Translation, ribosomal structure and biogenesis. Found in 2081 of 2296 genomes (most in Gammaproteobacteria 333, Alphaproteobacteria 296, Actinomycetota 249, Bacteroidota 190). PDB 1EFU
- Pth (COG0193): Peptidyl-tRNA hydrolase; EC 3.1.1.29. Reaction: an N-acyl-L-alpha-aminoacyl-tRNA + H2O = an N-acyl-L-amino acid + a tRNA + H(+). Category: Translation, ribosomal structure and biogenesis. Found in 2061 of 2296 genomes (most in Gammaproteobacteria 329, Alphaproteobacteria 291, Actinomycetota 251, Bacteroidota 190). PMID:11835511. PDB 1RYB
- PrfA (COG0216): Protein chain release factor RF1. Category: Translation, ribosomal structure and biogenesis. Found in 2088 of 2296 genomes (most in Gammaproteobacteria 335, Alphaproteobacteria 296, Actinomycetota 250, Bacteroidota 192). PDB 1RQ0
- Efp (COG0231): Translation elongation factor P (EF-P)/translation initiation factor 5A (eIF-5A). Category: Translation, ribosomal structure and biogenesis. Found in 2268 of 2296 genomes (most in Gammaproteobacteria 329, Alphaproteobacteria 296, Actinomycetota 252, Bacteroidota 190). PDB 1UEB
- Tsf (COG0264): Translation elongation factor EF-Ts. Category: Translation, ribosomal structure and biogenesis. Found in 2080 of 2296 genomes (most in Gammaproteobacteria 333, Alphaproteobacteria 295, Actinomycetota 249, Bacteroidota 191). PDB 1EFU
- InfC (COG0290): Translation initiation factor IF-3. Category: Translation, ribosomal structure and biogenesis. Found in 2054 of 2296 genomes (most in Gammaproteobacteria 329, Alphaproteobacteria 295, Actinomycetota 239, Bacteroidota 186). PDB 2IFE
- InfA (COG0361): Translation initiation factor IF-1. Category: Translation, ribosomal structure and biogenesis. Found in 1953 of 2296 genomes (most in Gammaproteobacteria 259, Alphaproteobacteria 232, Actinomycetota 186, Bacteroidota 153). PDB 5FIM
- FusA (COG0480): Translation elongation factor EF-G, a GTPase. Category: Translation, ribosomal structure and biogenesis. Found in 2282 of 2296 genomes (most in Gammaproteobacteria 336, Alphaproteobacteria 297, Actinomycetota 249, Bacteroidota 191). PDB 1DAR
- InfB (COG0532): Translation initiation factor IF-2, a GTPase. Category: Translation, ribosomal structure and biogenesis. Found in 2262 of 2296 genomes (most in Gammaproteobacteria 336, Alphaproteobacteria 293, Actinomycetota 243, Bacteroidota 190). PDB 5ME0
- SUI2 (COG1093): Translation initiation factor 2, alpha subunit (eIF-2alpha). Category: Translation, ribosomal structure and biogenesis. Found in 192 of 2296 genomes (most in Euryarchaeota 102, Crenarchaeota 29, Other_Archaea 23, Thermoplasmatota 17). PDB 1KL9
- GCD2 (COG1184): Translation initiation factor 2B subunit, eIF-2B alpha/beta/delta family. Category: Translation, ribosomal structure and biogenesis. Found in 178 of 2296 genomes (most in Euryarchaeota 90, Crenarchaeota 17, Thermoplasmatota 12, Other_Archaea 10). PDB 5B04
- PrfB (COG1186): Protein chain release factor PrfB. Category: Translation, ribosomal structure and biogenesis. Found in 2052 of 2296 genomes (most in Gammaproteobacteria 335, Alphaproteobacteria 294, Actinomycetota 250, Bacteroidota 192). PDB 1GQE
- eRF1 (COG1503): Peptide chain release factor 1 (eRF1). Category: Translation, ribosomal structure and biogenesis. Found in 554 of 2296 genomes (most in Actinomycetota 135, Euryarchaeota 102, Bacteroidota 35, Bacilli 33). PDB 3E1Y
- GCD7 (COG1601): Translation initiation factor 2, beta subunit (eIF-2beta)/eIF-5 N-terminal domain. Category: Translation, ribosomal structure and biogenesis. Found in 188 of 2296 genomes (most in Euryarchaeota 101, Crenarchaeota 29, Other_Archaea 20, Thermoplasmatota 17). PDB 1K81
- TIF6 (COG1976): Translation initiation factor 6 (eIF-6). Category: Translation, ribosomal structure and biogenesis. Found in 186 of 2296 genomes (most in Euryarchaeota 101, Crenarchaeota 29, Other_Archaea 18, Thermoplasmatota 17). PDB 1G61
- EFB1 (COG2092): Translation elongation factor EF-1beta. Category: Translation, ribosomal structure and biogenesis. Found in 191 of 2296 genomes (most in Euryarchaeota 102, Crenarchaeota 29, Other_Archaea 23, Thermoplasmatota 17). PDB 2B7B
- SelB (COG3276): Selenocysteine-specific translation elongation factor SelB. Category: Translation, ribosomal structure and biogenesis. Found in 576 of 2296 genomes (most in Gammaproteobacteria 85, Clostridia 83, Actinomycetota 77, Thermodesulfobacteriota 55). PDB 4ZU9
- PrfC (COG4108): Peptide chain release factor RF-3. Category: Translation, ribosomal structure and biogenesis. Found in 1395 of 2296 genomes (most in Gammaproteobacteria 311, Alphaproteobacteria 254, Bacteroidota 170, Betaproteobacteria 152). PDB 3UOQ
- TEF1 (COG5256): Translation elongation factor EF-1alpha (GTPase). Category: Translation, ribosomal structure and biogenesis. Found in 191 of 2296 genomes (most in Euryarchaeota 101, Crenarchaeota 29, Other_Archaea 21, Thermoplasmatota 17). PDB 1F60
- GCD11 (COG5257): Translation initiation factor 2, gamma subunit (eIF-2gamma, GTPase). Category: Translation, ribosomal structure and biogenesis. Found in 192 of 2296 genomes (most in Euryarchaeota 102, Crenarchaeota 29, Other_Archaea 23, Thermoplasmatota 17). PDB 1KJZ
